One subsystem of Aory_draft (panAsp-GEM), a genome-scale metabolic model of Aspergillus oryzae: 19 reactions.

Boundary reactions, cytosol, leaves the system: (S)-malate; 2-oxoglutarate; citrate; fumarate; isocitrate; itaconate; oxalate; oxaloacetate; pyruvate; succinate; acetate; formate; D-galactonate; D-galacturonate; D-gluconate; (R)-lactate; (S)-lactate; tartrate; propionate.

Subsystem: Drain reactions (Acids)